Fluorobenzoate degradation in Cycloclasticus sp. (strain P1)
Subsystem of Path2Models BMID000000142644, a genome-scale metabolic model of Cycloclasticus sp. (strain P1). It holds 8 reactions and 4 genes.
The model assigns no subsystems; reactions are grouped by the KEGG pathway of their KEGG reaction, so a group may be only a fragment of its pathway. Arrows are two-way because the pipeline did not curate directions.

1. 3-fluorobenzoate,NADH:oxygen oxidoreductase (1,2-hydroxylating) (MNXR44379_i), EC 1.14.12.10
   H(+) + NADH(2-) + dioxygen + 3-fluorobenzoate ⇌ NAD(+) + 5-Fluorocyclohexadiene-cis,cis-1,2-diol-1-carboxylate  (intracellular)
   Genes: Q91_0500 or Q91_0501 or Q91_0969

2. 5-Fluorocyclohexadiene-cis,cis-1,2-diol-1-carboxylate:NAD+oxidoreductase (decarboxylating) (MNXR60659_i), EC 1.3.1.25
   H(+) + NAD(+) + 5-Fluorocyclohexadiene-cis,cis-1,2-diol-1-carboxylate ⇌ H(+) + NADH(2-) + CO(2) + 4-Fluorocatechol  (intracellular)
   Genes: Q91_2245

3. 4-fluorocyclohexadiene-cis,cis-1,2-diol-1-carboxylate:NAD+oxidoreductase (decarboxylating) (MNXR60660_i), EC 1.3.1.25
   H(+) + NAD(+) + 4-Fluorocyclohexadiene-cis,cis-1,2-diol-1-carboxylate ⇌ H(+) + NADH(2-) + CO(2) + 4-Fluorocatechol  (intracellular)
   Genes: Q91_2245

4. 3-fluorocyclohexadiene-cis,cis-1,2-diol-1-carboxylate:NAD+oxidoreductase (decarboxylating) (MNXR60658_i), EC 1.3.1.25
   H(+) + NAD(+) + 3-Fluorocyclohexadiene-cis,cis-1,2-diol-1-carboxylate ⇌ H(+) + NADH(2-) + CO(2) + 3-fluorocatechol  (intracellular)
   Genes: Q91_2245

5. 4-fluorobenzoate,NADH:oxygen oxidoreductase (1,2-hydroxylating) (MNXR44380_i), EC 1.14.12.10
   H(+) + NADH(2-) + dioxygen + 4-fluorobenzoate ⇌ NAD(+) + 4-Fluorocyclohexadiene-cis,cis-1,2-diol-1-carboxylate  (intracellular)
   Genes: Q91_0500 or Q91_0501 or Q91_0969

6. 2-fluorobenzoate,NADH:oxygen oxidoreductase (1,2-hydroxylating) (MNXR44376_i), EC 1.14.12.10
   H(+) + NADH(2-) + dioxygen + 2-fluorobenzoate ⇌ NAD(+) + 2-Fluorocyclohexadiene-cis,cis-1,2-diol-1-carboxylate  (intracellular)
   Genes: Q91_0500 or Q91_0501 or Q91_0969

7. 2-fluorobenzoate,NADH:oxygen oxidoreductase (1,2-hydroxylating) (MNXR44377_i), EC 1.14.12.10
   H(+) + NADH(2-) + dioxygen + 2-fluorobenzoate ⇌ NAD(+) + 6-Fluorocyclohexadiene-cis,cis-1,2-diol-1-carboxylate  (intracellular)
   Genes: Q91_0500 or Q91_0501 or Q91_0969

8. 3-fluorobenzoate,NADH:oxygen oxidoreductase (1,2-hydroxylating) (MNXR44378_i), EC 1.14.12.10
   H(+) + NADH(2-) + dioxygen + 3-fluorobenzoate ⇌ NAD(+) + 3-Fluorocyclohexadiene-cis,cis-1,2-diol-1-carboxylate  (intracellular)
   Genes: Q91_0500 or Q91_0501 or Q91_0969

Genes: Q91_0500, Q91_0501, Q91_0969, Q91_2245